Glycerol degradation via glycerol kinase pathway in Cyclopterus lumpus

Class: Polyol metabolism. Proteins placed by automatic annotation (unreviewed entries).

Sub-pathway: sn-glycerol 3-phosphate from glycerol
Step 1 of 1: glycerol kinase (EC 2.7.1.30). Genes: LOC117743040 (A0A8C2WXF4), ENSCLMG00005020174.1 (A0A8C3AKL1)
  glycerol + ATP = sn-glycerol 3-phosphate + ADP + H(+) [RHEA:21644]

Not placed at a step:
Other members. Genes: LOC117743040 (A0A8C2WYV0), ENSCLMG00005008799.1 (A0A8C2XEG7)
